Sulfur relay system - Fontisphaera persica
KEGG pathway fpes04122
Organism: Fontisphaera persica (Prokaryotes > Bacteria > Verrucomicrobiota > Fontisphaera)
The steps and any description are KEGG's general ones. This genome's genes are matched to them by orthology.
Class: Genetic Information Processing > Folding, sorting and degradation

[Interactions and regulation (reference wiring, genes placed by orthology)]
* NXS98_09565 [moaD] binds moeB.
* NXS98_09565 [moaD] activates NXS98_16295 [MOCS2B].
* nifS/NXS98_13960 [iscS]/NXS98_14445 [iscS] activates moeB.

[Genes]
* nifS (NXS98_02340): cysteine desulfurase NifS [K04487; EC 2.8.1.7]
* NXS98_13960: cysteine desulfurase family protein [K04487; EC 2.8.1.7]
* NXS98_14445: cysteine desulfurase family protein [K04487; EC 2.8.1.7]
* mnmA (NXS98_03445): tRNA 2-thiouridine(34) synthase MnmA [K00566; EC 2.8.1.13]
* NXS98_16295: molybdenum cofactor biosynthesis protein MoaE [K03635; EC 2.8.1.12]
* moaA (NXS98_09575): GTP 3',8-cyclase MoaA [K03639; EC 4.1.99.22]
* NXS98_09565: MoaD/ThiS family protein [K03636]
* moeB (NXS98_06515): molybdopterin-synthase adenylyltransferase MoeB [K21147; EC 2.7.7.80, 2.7.7.-, 2.8.1.11, 2.8.1.-]
* moaC (NXS98_16305): cyclic pyranopterin monophosphate synthase MoaC [K03637; EC 4.6.1.17]
* mog (NXS98_09570): molybdopterin adenylyltransferase [K03831; EC 2.7.7.75]
* thiS (NXS98_09225): sulfur carrier protein ThiS [K03154]
